A KEGG organism pathway
Organism: Teleopsis dalmanni (Malaysian stalk-eyed fly) (Eukaryotes > Animals > Insects > Diptera)
Derived from the reference map by orthology, which does not show that the pathway is active here.

## Interactions and regulation (reference wiring, genes placed by orthology)
* Syb/119668125 [VAMP2]/119673157 [VAMP2] activates Syx1A.
* Ykt6/119670219 [YKT6] activates the complex of Vti1a group (Vti1a, 119677121 [VTI1], 119677123 [VTI1], 119679731 [VTI1]) + 119671696 [STX8] + Syx7.
* Bet1 activates the complex of Sec22 + Membrin + Syx5/119664194 [STX5].
* Sec22 activates the complex of 119684969 [SEC20]/119685516 [SEC20] + 119666915 [USE1]/119678435 [USE1] + Syx18.

## Genes
* Syx1A (119685726): syntaxin-1A isoform X1 [K04560]
* Syx7 (119669584): syntaxin-7 [K08488]
* Syx16 (119671849): syntaxin-16 [K08489]
* 119664194: syntaxin-5-like [K08490]
* Syx5 (119687648): syntaxin-5 [K08490]
* Syx17 (119668210): syntaxin-17 [K08491]
* Syx18 (119684097): syntaxin-18 [K08492]
* 119677121: vesicle transport v-SNARE 13-like [K08493]
* 119677123: vesicle transport v-SNARE 13-like [K08493]
* 119679731: vesicle transport v-SNARE 13-like [K08493]
* Vti1a (119689070): vesicle transport through interaction with t-SNAREs homolog 1A isoform X1 [K08493]
* 119678455: Golgi SNAP receptor complex member 1-like [K08495]
* 119681164: Golgi SNAP receptor complex member 1-like [K08495]
* Membrin (119680647): probable Golgi SNAP receptor complex member 2 [K08496]
* 119684969: vesicle transport protein SEC20-like [K08497]
* 119685516: vesicle transport protein SEC20-like [K08497]
* 119677861: syntaxin-6-like [K08498]
* 119671696: syntaxin-8 [K08501]
* Bet1 (119670455): BET1 homolog [K08504]
* 119666915: vesicle transport protein USE1-like [K08507]
* 119678435: vesicle transport protein USE1-like [K08507]
* 119666187: soluble NSF attachment protein 29-like [K08509]
* 119684415: soluble NSF attachment protein 29-like [K08509]
* 119684530: soluble NSF attachment protein 29-like [K08509]
* 119668125: vesicle-associated membrane protein 2 isoform X1 [K13504]
* 119673157: vesicle-associated membrane protein 2-like isoform X1 [K13504]
* Syb (119679726): synaptobrevin isoform X1 [K13504]
* 119670423: vesicle-associated membrane protein 7-like [K08515]
* 119670471: vesicle-associated membrane protein 7-like [K08515]
* 119670219: synaptobrevin homolog YKT6-like [K08516]
* Ykt6 (119670449): synaptobrevin homolog YKT6 [K08516]
* Sec22 (119669074): vesicle-trafficking protein SEC22b-B [K08517]

Name of this pathway: SNARE interactions in vesicular transport - Teleopsis dalmanni (Malaysian stalk-eyed fly)
KEGG pathway tda04130
Class: Genetic Information Processing > Folding, sorting and degradation
